Organism: Ruegeria arenilitoris. Proteins placed by automatic annotation (unreviewed entries).

Sub-pathway: L-serine from 3-phospho-D-glycerate
Step 1 of 3: phosphoglycerate dehydrogenase (EC 1.1.1.95); 2-oxoglutarate reductase (EC 1.1.1.399). Genes: serA (RUA8715_02713, A0A238KRQ5)
  (2R)-3-phosphoglycerate + NAD(+) = 3-phosphooxypyruvate + NADH + H(+) [RHEA:12641]
  (R)-2-hydroxyglutarate + NAD(+) = 2-oxoglutarate + NADH + H(+) [RHEA:49612]
Step 2 of 3: phosphoserine transaminase (EC 2.6.1.52). Genes: serC (RUA8715_02712, A0A238KS86)
  O-phospho-L-serine + 2-oxoglutarate = 3-phosphooxypyruvate + L-glutamate [RHEA:14329]
Step 3 of 3: phosphoserine phosphatase (EC 3.1.3.3). Genes: serB (RUA8715_02722, A0A238KU45)
  O-phospho-D-serine + H2O = D-serine + phosphate [RHEA:24873]
  O-phospho-L-serine + H2O = L-serine + phosphate [RHEA:21208]

Pathway: L-serine biosynthesis (amino-acid biosynthesis) in Ruegeria arenilitoris.
